S-adenosyl-L-methionine biosynthesis in Roseofilum reptotaenium AO1-A

Class: Amino-acid biosynthesis. Proteins placed by automatic annotation (unreviewed entries).

Sub-pathway: S-adenosyl-L-methionine from L-methionine
Step 1 of 1: methionine adenosyltransferase (EC 2.5.1.6). Genes: metK (BI308_08095, A0A1L9QTZ0)
  L-methionine + ATP + H2O = S-adenosyl-L-methionine + phosphate + diphosphate [RHEA:21080]
